Photosynthesis > photophosphorylation > photosystem II > PS-II complex > oxygen-evolving center (OEC) extrinsic components > component OEC33/PsbO
Setaria italica, MapMan bin assignment (PLAZA 5.0)

Identifier: 1.1.1.2.2.1
Parent bin: Photosynthesis > photophosphorylation > photosystem II > PS-II complex > oxygen-evolving center (OEC) extrinsic components

Genes assigned to this bin (1):
- Seita.5G172700
